# Chromatin organisation > nucleosome remodeling > SWR1 chromatin remodeling complex > component SWC2

Organism: Aegilops tauschii
Source: MapMan bin assignment (PLAZA 5.0)

Genes assigned to this bin (1):
- AET7Gv20814800

Identifier: 12.4.4.2
Parent bin: Chromatin organisation > nucleosome remodeling > SWR1 chromatin remodeling complex
